Fatty acid beta-oxidation in Microbacterium proteolyticum

Class: Lipid metabolism. Proteins placed by automatic annotation (unreviewed entries).

Member: 3-hydroxyacyl-CoA dehydrogenase (EC 1.1.1.35). Genes: FHS07_001951 (A0A7W5CIE7)
  a (3S)-3-hydroxyacyl-CoA + NAD(+) = a 3-oxoacyl-CoA + NADH + H(+) [RHEA:22432]
